4 hydroxyphenylacetate catabolism in Amycolatopsis saalfeldensis DSM 44993
Subsystem of EMBL GEMs Amycolatopsis saalfeldensis DSM 44993, a genome-scale metabolic model of Amycolatopsis saalfeldensis DSM 44993. It holds 7 reactions and 6 genes.
The model file names no subsystems; reactions are grouped by the subsystem or pathway that their identifiers have in BiGG, VMH, KEGG or MetaCyc, so a group may be only a fragment of its pathway.

- H+ + NADH + O2 + 4-Hydroxyphenylacetate -> H2O + NAD+ + 3-4-Dihydroxyphenylacetate in the cytosol. 4 hydroxyphenylacetate 3 monooxygenase nadh (EC 1.14.14.9), encoded by WP_091617796.1.
- O2 + 3-4-Dihydroxyphenylacetate -> H+ + 2-Hydroxy-5-carboxymethylmuconate-Semialdehyde in the cytosol. 3 4 dihydroxyphenylacetate 2 3 dioxygenase (EC 1.13.11.15), no gene assigned.
- H2O + NAD+ + 2-Hydroxy-5-carboxymethylmuconate-Semialdehyde -> 2 H+ + NADH + 5-Carboxymethyl-2-hydroxymuconate in the cytosol. 4 carboxy 2 hydroxymuconate 6 semialdehyde dehydrogenase (EC 1.2.1.60), no gene assigned.
- 5-Carboxymethyl-2-hydroxymuconate -> 5-Carboxy-2-oxohept-3-enedioate in the cytosol. 5 carboxymethyl 2 hydroxymuconate delta isomerase (EC 5.3.3.10), no gene assigned.
- H+ + 5-Carboxy-2-oxohept-3-enedioate -> CO2 + 2-Hydroxyhepta-2-4-dienedioate in the cytosol. 5 carboxy 2 oxohept 3 enedioate decarboxylation, encoded by WP_091623406.1 or WP_091629071.1.
- H2O + 2-Hydroxyhepta-2-4-dienedioate -> 4-Hydroxy-2-ketopimelate in the cytosol. 2hh24dd hydratase, encoded by WP_091617224.1 or WP_091618479.1.
- 4-Hydroxy-2-ketopimelate -> Pyruvate + Succinic semialdehyde in the cytosol. 4h2kpi Lyase (EC 4.1.2.52), encoded by WP_091615998.1.